Lysine biosynthesis in Microbacteriaceae bacterium SG E 30 P1

Genome GCA_020535405.1 (Actinomycetota); 12 of 12 orthologous groups present.

- MetL1, Aspartate kinase (COG0527; EC 2.7.2.4): LH407_09755 (UDF12440.1, 429 aa)
- Asd, Aspartate-semialdehyde dehydrogenase (COG0136; EC 1.2.1.11): LH407_09760 (UDF12441.1, 353 aa)
- DapA, 4-hydroxy-tetrahydrodipicolinate synthase (COG0329; EC 4.3.3.7): LH407_01695 (UDF13591.1, 325 aa), LH407_08675 (UDF12237.1, 289 aa)
- DapB, 4-hydroxy-tetrahydrodipicolinate reductase (COG0289; EC 1.17.1.8): LH407_01730 (UDF13598.1, 250 aa)
- DapD, Tetrahydrodipicolinate N-succinyltransferase (COG2171; EC 2.3.1.117): LH407_03110 (UDF13860.1, 313 aa)
- AbgB, N-acetyldiaminopimelate deacetylase (COG1473; EC 3.5.1.47): LH407_06865 (UDF14577.1, 403 aa)
- DapF, Diaminopimelate epimerase (COG0253; EC 5.1.1.7): LH407_01640 (UDF13581.1, 291 aa)
- LysA, Diaminopimelate decarboxylase (COG0019; EC 4.1.1.20): LH407_02400 (UDF13726.1, 481 aa)
- ARO8, 2-aminoadipate aminotransferase (COG1167; EC 2.6.1.39): LH407_06410 (UDF14489.1, 472 aa), LH407_07270 (UDF14653.1, 434 aa), LH407_11875 (UDF12844.1, 438 aa)
- LysX, LysW-2-aminoadipate ligase (COG0189; EC 6.3.2.43): LH407_06365 (UDF14481.1, 396 aa)
- Lys2b, 2-aminoadipate reductase (COG3320; EC 1.2.1.31): LH407_13275 (UDF13114.1, 764 aa)
- Saccharopine reductase, EC 1.5.1.10 (COG1748): LH407_09705 (UDF12433.1, 422 aa)
